Organism: Cryobacterium zongtaii. Proteins placed by automatic annotation (unreviewed entries).

Other members. Genes: C3B61_11130 (A0A2S3ZEZ7), pgsA (C3B61_02490, A0A2S3ZKF2)

Pathway: phospholipid metabolism (lipid metabolism) in Cryobacterium zongtaii.
